Organism: Sorghum bicolor
Source: MapMan bin assignment (PLAZA 5.0)

Ribose-phosphate diphosphokinase (2):
LOC8059203, LOC8071787

ATP phosphoribosyl transferase (1):
- LOC110432925 (ATP phosphoribosyltransferase, chloroplastic-like)

Bifunctional phosphoribosyl-ATP diphosphatase and phosphoribosyl-AMP cyclohydrolase (2):
- LOC8074535 (histidine biosynthesis bifunctional protein hisIE, chloroplastic)
- LOC8076670 (histidine biosynthesis bifunctional protein hisIE, chloroplastic)

Phosphoribosyl-formimino-AICAR-phosphate isomerase (2):
- LOC8085102 (1-(5-phosphoribosyl)-5-[(5-phosphoribosylamino)methylideneamino] imidazole-4-carboxamide isomerase, chloroplastic)
- LOC8066036 (1-(5-phosphoribosyl)-5-[(5-phosphoribosylamino)methylideneamino] imidazole-4-carboxamide isomerase, chloroplastic)

Imidazoleglycerol-phosphate synthase (1):
LOC8054317

Imidazoleglycerol-phosphate dehydratase (1):
LOC8074711

Histidinol-phosphate aminotransferase (1):
LOC8073847

Histidinol-phosphate phosphatase (1):
LOC8085818

Histidinol dehydrogenase (1):
LOC110431479

MapMan bin: Amino acid metabolism > biosynthesis > glutamate family > histidine
Identifier: 4.1.1.2
Parent bin: Amino acid metabolism > biosynthesis > glutamate family
Child terms with annotated genes: Amino acid metabolism > biosynthesis > glutamate family > histidine > ribose-phosphate diphosphokinase (2); Amino acid metabolism > biosynthesis > glutamate family > histidine > ATP phosphoribosyl transferase (1); Amino acid metabolism > biosynthesis > glutamate family > histidine > bifunctional phosphoribosyl-ATP diphosphatase and phosphoribosyl-AMP cyclohydrolase (2); Amino acid metabolism > biosynthesis > glutamate family > histidine > phosphoribosyl-formimino-AICAR-phosphate isomerase (2); Amino acid metabolism > biosynthesis > glutamate family > histidine > imidazoleglycerol-phosphate synthase (1); Amino acid metabolism > biosynthesis > glutamate family > histidine > imidazoleglycerol-phosphate dehydratase (1); Amino acid metabolism > biosynthesis > glutamate family > histidine > histidinol-phosphate aminotransferase (1); Amino acid metabolism > biosynthesis > glutamate family > histidine > histidinol-phosphate phosphatase (1); Amino acid metabolism > biosynthesis > glutamate family > histidine > histidinol dehydrogenase (1)
